A KEGG organism pathway
Organism: Xylophilus rhododendri (Prokaryotes > Bacteria > Betaproteobacteria > Xylophilus)
The steps and any description are KEGG's general ones. This genome's genes are matched to them by orthology.

Reactions
1,3,4,6-Tetrachloro-1,4-cyclohexadiene => 2,4,5-Trichloro-2,5-cyclohexadiene-1-ol. 1,3,4,6-Tetrachloro-1,4-cyclohexadiene + H2O <=> 2,4,5-Trichloro-2,5-cyclohexadiene-1-ol + Hydrochloric acid (R05369, EC 3.8.1.5). Catalysed by haloalkane dehalogenase: tadA (GT347_26605).
2,4,5-Trichloro-2,5-cyclohexadiene-1-ol => 2,5-Dichloro-2,5-cyclohexadiene-1,4-diol. 2,4,5-Trichloro-2,5-cyclohexadiene-1-ol + H2O <=> 2,5-Dichloro-2,5-cyclohexadiene-1,4-diol + Hydrochloric acid (R05370, EC 3.8.1.5). Catalysed by haloalkane dehalogenase: tadA.
Chloroacetic acid => Glycolate. Chloroacetic acid + H2O <=> Glycolate + Hydrochloric acid (R05287, EC 3.8.1.2, 3.8.1.3). Catalysed by 2-haloacid dehalogenase: GT347_06800; haloacetate dehalogenase: GT347_26585.
beta-1,2,3,4,5,6-Hexachlorocyclohexane => beta-2,3,4,5,6-Pentachlorocyclohexanol. beta-1,2,3,4,5,6-Hexachlorocyclohexane + H2O <=> beta-2,3,4,5,6-Pentachlorocyclohexanol + Hydrochloric acid (R07669, EC 3.8.1.5). Catalysed by haloalkane dehalogenase: tadA.
beta-2,3,4,5,6-Pentachlorocyclohexanol => beta-2,3,5,6-Tetrachloro-1,4-cyclohexanediol. beta-2,3,4,5,6-Pentachlorocyclohexanol + H2O <=> beta-2,3,5,6-Tetrachloro-1,4-cyclohexanediol + Hydrochloric acid (R07670, EC 3.8.1.5). Catalysed by haloalkane dehalogenase: tadA.

The pathway described above: Chlorocyclohexane and chlorobenzene degradation - Xylophilus rhododendri
KEGG pathway xyk00361
Class: Metabolism > Xenobiotics biodegradation and metabolism
